(R)-mevalonate degradation in Azospirillum cavernae

Class: Metabolic intermediate metabolism. Proteins placed by automatic annotation (unreviewed entries).

Sub-pathway: (S)-3-hydroxy-3-methylglutaryl-CoA from (R)-mevalonate
Step 1 of 1: hydroxymethylglutaryl-CoA reductase (EC 1.1.1.88). Genes: D3877_21605 (A0A418VSC9)
  (R)-mevalonate + 2 NAD(+) + CoA = (3S)-3-hydroxy-3-methylglutaryl-CoA + 2 NADH + 2 H(+) [RHEA:14833]
